Organism: Physcomitrium patens
Source: MapMan bin assignment (MapMan store resource 542)

Subunit NRPD2 (2):
pp3c15_16480v3.1, pp3c4_16140v3.1

Subunit NRPD3 (2):
pp3c14_9440v3.1 pp3c5_19460v3.1

Subunit NRPD5 (3):
pp3c6_19940v3.1, pp3c25_14420v3.1, pp3c10_21990v3.1

Subunit NRPD7 (2):
pp3c19_12780v3.1, pp3c19_12781v3.1

Subunit NRPD9 (2):
pp3c15_5550v3.1, pp3c18_17910v3.1

Subunit NRPD11 (3):
pp3c14_14340v3.1, pp3c2_2740v3.1, pp3c3_11180v3.1

MapMan bin: RNA biosynthesis > DNA-dependent RNA polymerase complexes > RNA polymerase IV complex
Identifier: 15.1.4
Parent bin: RNA biosynthesis > DNA-dependent RNA polymerase complexes
Child terms with annotated genes: RNA biosynthesis > DNA-dependent RNA polymerase complexes > RNA polymerase IV complex > subunit NRPD2 (2); RNA biosynthesis > DNA-dependent RNA polymerase complexes > RNA polymerase IV complex > subunit NRPD3 (2); RNA biosynthesis > DNA-dependent RNA polymerase complexes > RNA polymerase IV complex > subunit NRPD5 (3); RNA biosynthesis > DNA-dependent RNA polymerase complexes > RNA polymerase IV complex > subunit NRPD7 (2); RNA biosynthesis > DNA-dependent RNA polymerase complexes > RNA polymerase IV complex > subunit NRPD9 (2); RNA biosynthesis > DNA-dependent RNA polymerase complexes > RNA polymerase IV complex > subunit NRPD11 (3)
